One subsystem of phaeogem Pylaiella littoralis, a genome-scale metabolic model of Pylaiella littoralis: 5 reactions and 34 genes.

reaction | equation | compartment | EC | gene rule | PMID
1-phosphatidyl-1D-myo-inositol-4,5-bisphosphate inositoltrisphosphohydrolase | a 1-phosphatidyl-1D-myo-inositol 4,5-bisphosphate + H2O -> a 1,2-diacyl-sn-glycerol + D-myo-inositol (1,4,5)-trisphosphate + H+ | cytosol | - | (P_littoralis_Contig22_41_6) or (P_littoralis_Contig314_13_1) or (P_littoralis_Contig12_18_2) or (P_littoralis_Contig1227_3_1) | -
N-acylphosphatidylethanolamine-specific phospholipase D | a phosphatidylcholine + H2O -> a phosphatidate + choline + H+ | cytosol | - | (P_littoralis_Contig129_19_2) or (P_littoralis_Contig408_31_2) | -
phosphatidylcholine 1-acylhydrolase | a phosphatidylcholine + H2O -> a 1-lysophosphatidylcholine + a fatty acid + H+ | cytosol | - | (P_littoralis_Contig101_9_2) or (P_littoralis_Contig609_15_4) or (P_littoralis_Contig54_155_2) or (P_littoralis_Contig315_44_9) or (P_littoralis_Contig84_48_1 and P_littoralis_Contig423_2_1 and P_littoralis_Contig1176_15_1 and P_littoralis_Contig953_8_1 and P_littoralis_Contig132_56_1) or (P_littoralis_Contig910_2_2) or (P_littoralis_Contig7_253_1) | -
Lecithinase A | a phosphatidylcholine + H2O -> a 2-lysophosphatidylcholine + a fatty acid + H+ | cytosol | - | (P_littoralis_Contig337_21_2) or (P_littoralis_Contig584_18_3) or (P_littoralis_Contig46_120_1) or (P_littoralis_Contig9_57_3) or (P_littoralis_Contig35_67_4) or (P_littoralis_Contig639_16_2) or (P_littoralis_Contig9_294_4) or (P_littoralis_Contig327_32_1) or (P_littoralis_Contig863_8_3) or (P_littoralis_Contig459_2_1) or (P_littoralis_Contig41_188_1) or (P_littoralis_Contig583_3_3 and P_littoralis_Contig583_7_1 and P_littoralis_Contig583_5_1) or (P_littoralis_Contig910_2_2) or (P_littoralis_Contig4_312_1) | -
phospholipase C | a phosphatidylcholine + H2O -> a 1,2-diacyl-sn-glycerol + phosphocholine + H+ | cytosol | - | (P_littoralis_Contig359_41_2) or (P_littoralis_Contig189_16_1) or (P_littoralis_Contig12_18_2) | -

Subsystem: phospholipases